Exchange and demand reactions in Thermosipho melanesiensis BI429
Subsystem of EMBL GEMs Thermosipho melanesiensis BI429, a genome-scale metabolic model of Thermosipho melanesiensis BI429. It holds 87 reactions.

Boundary reactions, extracellular space, both ways: (S)-Propane-1,2-diol; D-Glucose; H2O; H+; Bicarbonate; L-Leucine; 3'-AMP; 3'-cmp; 3'-GMP; 3'-UMP; 4-Aminobenzoate; Chloride; L-Arabinose; 4-Aminobutanoate; Acetoacetate; Acetaldehyde; Phosphate; Ammonium; Adenine; 2-Oxoglutarate; L-Malate; D-Alanyl-D-alanine; D-Alanine; L-Arginine; Maltose; Maltotriose; Starch n=1200 repeat units (300 repeat units amylose, 900 repeat units amylopectin, corresponds to potatoe starch); Amylose (n=300 repeat units, alpha-1,4-glc); Fe3+; Ornithine; L-Phenylalanine; Potassium; L-Proline; Butyrate (n-C4:0); Benzoate; Calcium; Cellulose (n=6 repeating units); Magnesium; Mn2+; Co2+; Zinc; Succinate; CO2; Cytosine; Cu2+; O2; L-Glutamate; Deoxyribose; D-Galacturonate; Ethanolamine; Fe2+; Glycerophosphoglycerol; D-Galactose; D-Glucuronate; Glycerol 3-phosphate; Glycolate; Glycogen (n=1500 repeat units) (glc alpha 1,4/6 glc); Glycogen; Guanine; Hydrogen sulfide; L-Histidine; 4-Hydroxyphenylacetate; Hypoxanthine; Indole 3 acetaldehyde; L-Isoleucine; Indole; Laminaribiose; Maltotetraose; Melibiose; Molybdate; Undecaprenyl diphosphate; Nitrite; Undecaprenyl diphosphate galactose-rhamnose-mannose-abequose-acetyl; Putrescine; Pullulan (n=1200 repeat units, alpha-1,4 and alph-1,6 bounds); Sulfate; L-Tyrosine; Raffinose; Spermidine; Undecaprenyl phosphate; Uracil; Xanthosine; Xylan (4 backbone units, 1 glcur side chain); D-Xylose.

Boundary reactions, cytosol, leaves the system: 4-Hydroxy-benzyl alcohol; Molybdate; Siroheme.